Ligand-independent caspase activation via DCC

Organism: Xenopus tropicalis
Source: Reactome R-XTR-418889; GO: extrinsic apoptotic signaling pathway in absence of ligand (GO:0097192)

Inferred computationally, by protein orthology, from the curated human pathway; names of forms and residue numbers follow that pathway's proteins.

PMID: 12011067, 15310786, 10348349, 12598906

Part of: Caspase activation via extrinsic apoptotic signalling pathway

Steps:

(1) Caspase cleavage of DCC
Inputs: DCC [plasma membrane]
Outputs: DCC(1291-1447) [cytosol] + DCC(26-1290) [plasma membrane]
Catalyst: Caspase-3 [cytosol], aspartic-type endopeptidase activity (EC 3.4.23.-)
Where:
  Caspase-3 = complex of 2 CASP3(29-175):CASP3(176-277)
  CASP3(29-175):CASP3(176-277) = complex of casp3.2(176-277), casp3.2(29-175)
PMID: 11248093, 9796814, 15310786, 16158190

Participating genes (2): casp3.2, dcc